superpathway of polyamine biosynthesis

Organism: Aquilegia coerulea
Source: AcoeruleaCyc enzyme list, placed on PMN pathways by enzyme name (computationally predicted pathway/genome database)

Identifier: PWYQT-94
Pathway class: Amide, Amidine, Amine, and Polyamine Biosynthesis
Sub-pathways: spermine biosynthesis; spermidine biosynthesis I
Linked pathways: L-arginine -> urea cycle -> L-arginine biosynthesis II (acetyl cycle)
Evidence in the reference record: computational

Summary (from the reference record of this pathway):
General Information: The polyamines (the most common of which are putrescine, spermidine and spermine) are a group of positively charged organic polycations that are involved in many biological processes, including binding to nucleic acids, stabilizing membranes, and stimulating several enzymes. In plants, polyamines have been involved in senescence and morphogenesis [PMID 11537482]. Their specific molecular functions in vivo are however not yet fully understood. putrescine and spermidine are found in all life forms, and spermine is found mostly in eukaryotes. putrescine is formed from L-arginine by arginine decarboxylase (ADC) (this pathway or, putatively, via putrescine biosynthesis I). [Note: putrescine can also be formed directly from L-ornithine by ornithine decarboxylase (ODC; EC 4.1.1.7). However, it has been shown in the literature that Arabidopsis thaliana most likely lacks enzymes catalyzing reaction EC 4.1.1.17 [PMID 11576438] (but is present in other plant species).] There are two flavors of the ADC pathway. In both cases L-arginine is first converted to agmatine by a biosynthetic arginine decarboxylase. However, in enterobacteria and mycobacteria agmatine is converted directly to putrescine by the enzyme agmatinase (this pathway), while in higher plants, Pseudomonas spp., Aeromonas spp., and lactic bacteria, agmatine is first hydrolyzed by agmatine deiminase into N-carbamoylputrescine and ammonia, and putrescine is formed by removal of the ureido group from N-carbamoylputrescine by the enzyme N-carbamoylputrescine amidohydrolase (this pathway). spermidine and spermine are formed by the addition of a propylamine moiety to putrescine and spermidine, catalyzed by aminopropyltransferases termed spermidine and spermine synthase, respectively. The propylamine group is transferred from S-adenosyl 3-(methylthio)propylamine, which is produced by the action of the pyruvoyl-containing enzyme adenosylmethionine decarboxylase. The other product of the aminopropyltransferase reaction is S-methyl-5'-thioadenosine (MTA), which is recycled back to L-methionine. Although, in Arabidopsis, several enzyme have been predicted to have agmanitase activity, allowing the direct conversion of agmatine into putrescine, their activity remains to be confirmed.

Reaction steps:
1. H2O + agmatine => ammonium + N-carbamoylputrescine (EC 3.5.3.12; AGMATINE-DEIMINASE-RXN)
   enzyme: agmatine deaminase, encoded by Aqcoe3G074800
2. 2 H+ + N-carbamoylputrescine + H2O => putrescine + CO2 + ammonium (EC 3.5.1.53; N-CARBAMOYLPUTRESCINE-AMIDASE-RXN)
   enzyme: N-carbamoylputrescine amidohydrolase, encoded by Aqcoe2G122500
[spermidine biosynthesis I]
3. S-adenosyl-L-methionine + H+ => S-adenosyl 3-(methylsulfanyl)propylamine + CO2 (EC 4.1.1.50; SAMDECARB-RXN)
   enzyme: S-adenosylmethionine decarboxylase, encoded by Aqcoe1G381500, Aqcoe5G065300, Aqcoe2G323700, Aqcoe3G075600, Aqcoe7G342100
4. putrescine + S-adenosyl 3-(methylsulfanyl)propylamine => H+ + spermidine + S-methyl-5'-thioadenosine (EC 2.5.1.16; SPERMIDINESYN-RXN)
   enzyme: spermidine synthase, encoded by Aqcoe5G403900, Aqcoe2G288200, Aqcoe3G298500, Aqcoe3G114600, Aqcoe7G278400, Aqcoe7G201800
[spermine biosynthesis]
5. spermidine + S-adenosyl 3-(methylsulfanyl)propylamine => H+ + spermine + S-methyl-5'-thioadenosine (EC 2.5.1.22; SPERMINE-SYNTHASE-RXN)
   enzyme: spermine synthase, encoded by Aqcoe7G012600
   follows step 3

Genes (14): Aqcoe3G074800, Aqcoe2G122500, Aqcoe1G381500, Aqcoe5G065300, Aqcoe2G323700, Aqcoe3G075600, Aqcoe7G342100, Aqcoe5G403900, Aqcoe2G288200, Aqcoe3G298500, Aqcoe3G114600, Aqcoe7G278400, Aqcoe7G201800, Aqcoe7G012600
